# protein > synthesis > ribosomal protein > prokaryotic

Organism: Chlamydomonas reinhardtii
Source: MapMan bin assignment (MapMan 3, JGI v5.5)

protein > synthesis > ribosomal protein > prokaryotic > chloroplast (45):
Cre-1.g2717036 Cre-1.g2717055 CHLRE_13g581650v5 CHLRE_06g293700v5 CHLRE_03g195650v5 CHLRE_16g659950v5 CHLRE_02g108850v5 CHLRE_13g580850v5 Cre-1.g2717007 CHLRE_16g652550v5 Cre-1.g2716973 Cre-1.g2717010 CHLRE_06g272850v5 Cre-1.g2717012 CHLRE_07g348850v5 CHLRE_01g052100v5 Cre-1.g2716952 CHLRE_06g288400v5 CHLRE_05g237450v5 CHLRE_12g556050v5 Cre-1.g2717005 CHLRE_01g050316v5 Cre-1.g2717001 CHLRE_12g493950v5 CHLRE_08g365400v5
CHLRE_02g088900v5 CHLRE_12g494450v5 CHLRE_07g330450v5 CHLRE_06g265800v5 CHLRE_48g761197v5 Cre-1.g2716974 Cre-1.g2717058 Cre-1.g2717054 Cre-1.g2717006 CHLRE_02g083950v5 CHLRE_06g264300v5 CHLRE_12g494750v5 Cre-1.g2717056 Cre-1.g2716997 CHLRE_09g415950v5 CHLRE_02g118950v5 Cre-1.g2716955 CHLRE_01g022250v5 Cre-1.g2717059 CHLRE_11g479500v5

protein > synthesis > ribosomal protein > prokaryotic > non-organellar (11):
CHLRE_02g144400v5, CHLRE_04g217932v5, CHLRE_06g259850v5, CHLRE_06g264350v5, CHLRE_06g299000v5, CHLRE_06g308533v5, CHLRE_07g352850v5, CHLRE_10g423650v5, CHLRE_14g612450v5, CHLRE_17g722200v5, CHLRE_17g731250v5

protein > synthesis > ribosomal protein > prokaryotic > unknown organellar (6):
- CHLRE_01g052350v5 (uncharacterized protein)
- CHLRE_03g181350v5 (uncharacterized protein)
- CHLRE_06g278090v5 (uncharacterized protein)
- CHLRE_09g394750v5 (uncharacterized protein)
- CHLRE_11g476800v5 (uncharacterized protein)
- CHLRE_12g520400v5 (uncharacterized protein)

protein > synthesis > ribosomal protein > prokaryotic > mitochondrion (1):
CHLRE_06g270650v5

Identifier: 29.2.1.1
Parent bin: protein > synthesis > ribosomal protein
Child terms with annotated genes: protein > synthesis > ribosomal protein > prokaryotic > chloroplast (45); protein > synthesis > ribosomal protein > prokaryotic > non-organellar (11); protein > synthesis > ribosomal protein > prokaryotic > unknown organellar (6); protein > synthesis > ribosomal protein > prokaryotic > mitochondrion (1)
